Pathway: Cobalamin transport and metabolism - Gymnogyps californianus (California condor)
KEGG pathway gcl04980
Organism: Gymnogyps californianus (California condor) (Eukaryotes > Animals > Birds > Accipitriformes)
Genes are placed on KEGG's reference pathway by orthology. The organism may not use every step.
Class: Organismal Systems > Digestive system

Interactions and regulation (reference wiring, genes placed by orthology)
- ZNF143/ZNF76 is linked to THAP11 (relation type not given).
- MMAB activates Cob(II)alamin by binding.
- Cobamide coenzyme activates MMUT.
- Cobamide coenzyme binds MMAA.
- MMAA binds MMUT.
- CBLIF binds Cyanocobalamin/Methylcobalamin/Cobamide coenzyme.
- TCN2 binds Cyanocobalamin/Methylcobalamin/Cobamide coenzyme.
- TCN2 dissociates from Cyanocobalamin/Methylcobalamin/Cobamide coenzyme.
- Hydroxocobalamin/Cyanocobalamin/Methylcobalamin activates MMACHC by binding.
- Cob(II)alamin binds MMADHC.
- Cob(II)alamin activates MMADHC by binding.
- MMADHC changes state to Cob(II)alamin.
- [Methionine synthase]-cob(II)alamin activates MTRR by binding.

Genes
- CBLIF (127017362): cobalamin binding intrinsic factor [K14615]
- TCN2 (127022901): transcobalamin-2 [K14619]
- LMBRD1 (127014443): lysosomal cobalamin transport escort protein LMBD1 [K14617]
- ABCD4 (127016542): lysosomal cobalamin transporter ABCD4 [K05678; EC 7.6.2.8]
- MMACHC (127019041): cyanocobalamin reductase / alkylcobalamin dealkylase isoform X1 [K14618; EC 1.16.1.6, 2.5.1.151]
- MMADHC (127018457): cobalamin trafficking protein CblD [K26006]
- MMAB (127023019): corrinoid adenosyltransferase MMAB [K00798; EC 2.5.1.17]
- MMAA (127016161): methylmalonic aciduria type A protein, mitochondrial [K07588; EC 3.6.5.-]
- MMUT (127015091): methylmalonyl-CoA mutase, mitochondrial [K01847; EC 5.4.99.2]
- MTRR (127013551): methionine synthase reductase isoform X1 [K00597; EC 1.16.1.8]
- MTR (127015071): methionine synthase isoform X1 [K00548; EC 2.1.1.13]
- ZNF143 (127016382): zinc finger protein 143 isoform X1 [K20828]
- ZNF76 (127026374): zinc finger protein 76 isoform X1 [K20828]
- THAP11 (127021266): THAP domain-containing protein 11 [K23211]
- PRDX1 (127018948): peroxiredoxin-1 [K13279; EC 1.11.1.24]
